Organism: Kushneria avicenniae. Proteins placed by automatic annotation (unreviewed entries).

Sub-pathway: (R)-lactate from methylglyoxal
Step 2 of 2: hydroxyacylglutathione hydrolase (EC 3.1.2.6). Genes: gloB (SAMN05421848_0197, A0A1I1FM55)
  an S-(2-hydroxyacyl)glutathione + H2O = a 2-hydroxy carboxylate + glutathione + H(+) [RHEA:21864]

Pathway: methylglyoxal degradation (secondary metabolite metabolism) in Kushneria avicenniae.
